Chorismate biosynthesis in Candidatus Kinetoplastidibacterium blastocrithidiae TCC012E

Class: Metabolic intermediate biosynthesis. Proteins placed by automatic annotation (unreviewed entries).

Sub-pathway: chorismate from D-erythrose 4-phosphate and phosphoenolpyruvate
Step 1 of 7: 3-deoxy-7-phosphoheptulonate synthase (EC 2.5.1.54). Genes: BCUE_0609 (M1M0J4)
  D-erythrose 4-phosphate + phosphoenolpyruvate + H2O = 7-phospho-2-dehydro-3-deoxy-D-arabino-heptonate + phosphate [RHEA:14717]
Step 2 of 7: 3-dehydroquinate synthase (EC 4.2.3.4). Genes: aroB (BCUE_0144, M1LX79)
  7-phospho-2-dehydro-3-deoxy-D-arabino-heptonate = 3-dehydroquinate + phosphate [RHEA:21968]
Step 3 of 7: 3-dehydroquinate dehydratase (EC 4.2.1.10). Genes: aroQ (BCUE_0040, M1M4L7)
  3-dehydroquinate = 3-dehydroshikimate + H2O [RHEA:21096]
Step 4 of 7: shikimate dehydrogenase (NADP(+)) (EC 1.1.1.25). Genes: aroE (BCUE_0042, M1M185)
  shikimate + NADP(+) = 3-dehydroshikimate + NADPH + H(+) [RHEA:17737]
Step 5 of 7: shikimate kinase (EC 2.7.1.71). Genes: aroK (BCUE_0145, M1LCF5)
  shikimate + ATP = 3-phosphoshikimate + ADP + H(+) [RHEA:13121]
Step 6 of 7: 3-phosphoshikimate 1-carboxyvinyltransferase (EC 2.5.1.19). Genes: aroA (BCUE_0688, M1M419)
  3-phosphoshikimate + phosphoenolpyruvate = 5-O-(1-carboxyvinyl)-3-phosphoshikimate + phosphate [RHEA:21256]
Step 7 of 7: chorismate synthase (EC 4.2.3.5). Genes: aroC (BCUE_0450, M1LVS2)
  5-O-(1-carboxyvinyl)-3-phosphoshikimate = chorismate + phosphate [RHEA:21020]
